478382 targets
Arabidopsis lyrata, PlantRegMap

Method: promoter scan with the factor's binding motif, no further support

Genes with the motif in their promoter (743):
910348, 899745, 919476, 314259, 343665, 933102, 493809, 494659, 898314, 889849, 474085, 891726, 947103, 491276, 475296, 948288, 907056, 919501, 928699, 496545, 931076, 317232, 944631, 356657, 908230,
353788, 952400, 474841, 894442, 923933, 921153, 494504, 472870, 892253, 493692, 476051, 482675, 947476, 923245, 947028, 952007, 935557, 314206, 483688, 900456, 934420, 951335, 495077, 930483, 943386,
943209, 485454, 927655, 922296, 490565, 492548, 352267, 915603, 946820, 474220, 491802, 474859, 475423, 337670, 937014, 905007, 905453, 915766, 913232, 900583, 311711, 907330, 935972, 916472, 930722,
915422, 486765, 920128, 481300, 926858, 932197, 470787, 930559, 481210, 939349, 895565, 907077, 495525, 352550, 488456, 471086, 475127, 931207, 937299, 918675, 478323, 905846, 926773, 476550, 927870,
478362, 489351, 906687, 926438, 922951, 489455, 896947, 912766, 892851, 899069, 475305, 470494, 485304, 487440, 485395, 320998, 320281, 889195, 932431, 471458, 485568, 486283, 475018, 494919, 494683,
891304, 475591, 484177, 482185, 900102, 944744, 474227, 484285, 918920, 909563, 924783, 903390, 933453, 941495, 485453, 480397, 328280, 932215, 889850, 470872, 943214, 931249, 475446, 917019, 473714,
475629, 919220, 938330, 476838, 933396, 948081, 923518, 934977, 899193, 491959, 480399, 892456, 344288, 942676, 939716, 479878, 470522, 890006, 936963, 484189, 322596, 952533, 333169, 919976, 898329,
941887, 323063, 940881, 907598, 920119, 493178, 939833, 936784, 904328, 487715, 923071, 929488, 337336, 922509, 494346, 323016, 949184, 488674, 322297, 919851, 475521, 318060, 946753, 325322, 476936,
942782, 479541, 951982, 930450, 921359, 943349, 314121, 900120, 938186, 933306, 897251, 484825, 486060, 890389, 496032, 319606, 489456, 937552, 896359, 485140, 904014, 485602, 929589, 948943, 349916,
489722, 931791, 937952, 905663, 475417, 923548, 944923, 475586, 478365, 894802, 316211, 347421, 483255, 952586, 321223, 917571, 940462, 952312, 890115, 495196, 933813, 936968, 894371, 495732, 923458,
932456, 496860, 479216, 948899, 330553, 894865, 935481, 315717, 928850, 484524, 487508, 494961, 320698, 931706, 896748, 325778, 905355, 938492, 907990, 921997, 932318, 947474, 316772, 924054, 949919,
478659, 495225, 915934, 914329, 337708, 913089, 330505, 926241, 314240, 900198, 949548, 487159, 926301, 343684, 486624, 891312, 943703, 888244, 352229, 485131, 472005, 489269, 940129, 932752, 490401,
907445, 324861, 931834, 900563, 924032, 933676, 943443, 472637, 489499, 491623, 927239, 917668, 905580, 497170, 472352, 473796, 897338, 943377, 471237, 913798, 470376, 943848, 940457, 939282, 475177,
352203, 945132, 915786, 919443, 472010, 313821, 943961, 920124, 951178, 485791, 493567, 930779, 935287, 490075, 495600, 895453, 475030, 333335, 339433, 925942, 489097, 893297, 479996, 487211, 475162,
485357, 894054, 495450, 358000, 897270, 915018, 907173, 942825, 924422, 488379, 921649, 478721, 489120, 351825, 930528, 936421, 475850, 485209, 888825, 900422, 934823, 930649, 475935, 899847, 923674,
356853, 916249, 887358, 893541, 486110, 910203, 909830, 911052, 353053, 495240, 322924, 918482, 933830, 930296, 494555, 940438, 916395, 317222, 895109, 929476, 488319, 496271, 911524, 495617, 898522,
939954, 337025, 470488, 479249, 473393, 354756, 347758, 474640, 480500, 340534, 919838, 920884, 950538, 931792, 933190, 492734, 932118, 323014, 912062, 473557, 930817, 937418, 896356, 484863, 471467,
946212, 933555, 936527, 473247, 345991, 315069, 912851, 923105, 353505, 922192, 484701, 921260, 889852, 921435, 937726, 471468, 897887, 920647, 926439, 912828, 343018, 943335, 323529, 924131, 947990,
490467, 947750, 949194, 492970, 920137, 922626, 471935, 351631, 915119, 480681, 493005, 908717, 925113, 480568, 946256, 947013, 906119, 927728, 940863, 920320, 950057, 482736, 930448, 939663, 330612,
485679, 485324, 933900, 899849, 329375, 944559, 922868, 494857, 948107, 934439, 924652, 342182, 328146, 934391, 906745, 935947, 488377, 916047, 471067, 477488, 496401, 336232, 941803, 921680, 481293,
474192, 949173, 947471, 926242, 897008, 483213, 486893, 898662, 334016, 915091, 935835, 343582, 345096, 932117, 935949, 893671, 935024, 472265, 951776, 348799, 944364, 483989, 905451, 350576, 937611,
480743, 902192, 324510, 895628, 481917, 926692, 472736, 472583, 934165, 936633, 486058, 480957, 923843, 358858, 484574, 891473, 355245, 352125, 485810, 898505, 908719, 944635, 950301, 478475, 925925,
931079, 933988, 937284, 481198, 491722, 477001, 332429, 887756, 323041, 898581, 900450, 348185, 490840, 493233, 899853, 891374, 477813, 892255, 948502, 899746, 471873, 947874, 487420, 353787, 921650,
470600, 930435, 922690, 359012, 906322, 338919, 930908, 471586, 926593, 936262, 911060, 486972, 478922, 912079, 942373, 493905, 942918, 907825, 337885, 470218, 937812, 930412, 944962, 942311, 488115,
312940, 322562, 483297, 943395, 474170, 913806, 923450, 887837, 486449, 319526, 347795, 943016, 952616, 470477, 921440, 487125, 932514, 950326, 354336, 487659, 919477, 331355, 934018, 942696, 479983,
480001, 342282, 920290, 924089, 921837, 488385, 492888, 334563, 471394, 487155, 934539, 321615, 889815, 926926, 888531, 926787, 925239, 943888, 910584, 906319, 474200, 949811, 891115, 490636, 488267,
330953, 355656, 487493, 357728, 939229, 485277, 925746, 494086, 945805, 496759, 929977, 472225, 948849, 491128, 346083, 497373, 342623, 940706, 472615, 916237, 933887, 951181, 471079, 937371, 900123,
479477, 919230, 476148, 937609, 933831, 892227, 480128, 940424, 914229, 359033, 472168, 342808, 354934, 926585, 938418, 930217, 480346, 343234, 950713, 943333, 927279, 937922, 925075, 491381, 896329,
488483, 950308, 480402, 474209, 481211, 920839, 898752, 895489, 895600, 922306, 493523, 922337, 474954, 939867, 947243, 891547, 323113, 483663, 494400, 939687, 472905, 931160, 484989, 930658, 911955,
351455, 477481, 907989, 490984, 496623, 899060, 935288, 485389, 905056, 932989, 930560, 898751, 913385, 347015, 342312, 317898, 926722, 929843
